Clusters of the STRING functional association network
Organism: Cajanus cajan

GH3 family, and 2OG-Fe(II) oxygenase superfamily: KK1_040329, KK1_037161, KK1_033487, KK1_033482, KK1_029999, KK1_025733, KK1_003160, KK1_023689, KK1_017167, KK1_017165, KK1_019054, KK1_013666, KK1_021852, KK1_010396, KK1_008198, KK1_046728
Mixed, incl. GH3 family, and D-galactoside/L-rhamnose binding SUEL lectin domain: KK1_037161, KK1_033487, KK1_033482, KK1_029999, KK1_025733, KK1_003160, KK1_023689, KK1_019054, KK1_021852, KK1_008198, KK1_046728
Mixed, incl. GH3 family, and D-galactoside/L-rhamnose binding SUEL lectin domain: KK1_037161, KK1_033482, KK1_029999, KK1_003160, KK1_023689, KK1_008198
Mixed, incl. C2H2-type zinc-finger protein AZF1/2/3-like, and Wound-induced protein WI12: KK1_035050, KK1_027457, KK1_027461, KK1_009633, KK1_008012, KK1_020410
Mixed, incl. Mechanosensitive ion channel MscS-like, plants/fungi, and Phytoalexin biosynthetic process: KK1_048764, KK1_046094, KK1_040332, KK1_037683, KK1_036619, KK1_035285, KK1_027071, KK1_000456, KK1_002449, KK1_015950, KK1_018864, KK1_021623, KK1_008396, KK1_008397
Phytoalexin biosynthetic process, and Pollen exine formation: KK1_048764, KK1_036619, KK1_000456, KK1_015950, KK1_018864, KK1_021623
Mechanosensitive ion channel MscS-like, plants/fungi, and Chalcone and stilbene synthases, C-terminal domain: KK1_046094, KK1_037683, KK1_035285, KK1_027071, KK1_008397
Mostly uncharacterized, incl. Fruit ripening, and Myb/SANT-like DNA-binding domain 4: KK1_047863, KK1_043832, KK1_042186, KK1_041684, KK1_039817, KK1_039917, KK1_037902, MLO-5, KK1_035467, KK1_034440, KK1_034265, KK1_034009, KK1_033309, KK1_030186, KK1_029743, KK1_029267, KK1_027614, KK1_027613, KK1_027316, KK1_026990, KK1_026453, KK1_024725, KK1_024454, KK1_024329, KK1_000089, KK1_024365, KK1_000280, KK1_000562, KK1_000863, KK1_002312, KK1_002567, KK1_013820, KK1_014443, KK1_015217, KK1_015496, KK1_015594, KK1_023374, KK1_023468, KK1_015935, KK1_016529, KK1_016531, KK1_019480, KK1_011441, KK1_011969, KK1_024182, KK1_024195, KK1_022159, KK1_008592, KK1_009015, KK1_009458, KK1_010114, KK1_010546, KK1_010674, KK1_010886, KK1_006122, KK1_006703, KK1_007385, KK1_008018
Mixed, incl. Fruit ripening, and Myb/SANT-like DNA-binding domain 4: KK1_043832, KK1_041684, KK1_039817, KK1_039917, KK1_034440, KK1_034265, KK1_034009, KK1_029743, KK1_027614, KK1_027613, KK1_026990, KK1_026453, KK1_024725, KK1_000280, KK1_002312, KK1_002567, KK1_013820, KK1_014443, KK1_015496, KK1_015594, KK1_023468, KK1_015935, KK1_016529, KK1_016531, KK1_011969, KK1_024182, KK1_024195, KK1_008592, KK1_009015, KK1_009458, KK1_010114, KK1_010546, KK1_010674, KK1_010886, KK1_006703, KK1_007385, KK1_008018
Mixed, incl. Fruit ripening, and Myb/SANT-like DNA-binding domain 4: KK1_043832, KK1_041684, KK1_039817, KK1_039917, KK1_034440, KK1_034009, KK1_029743, KK1_027614, KK1_027613, KK1_026990, KK1_024725, KK1_000280, KK1_002312, KK1_013820, KK1_014443, KK1_015496, KK1_023468, KK1_015935, KK1_016529, KK1_016531, KK1_011969, KK1_024182, KK1_024195, KK1_008592, KK1_009015, KK1_009458, KK1_010546, KK1_006703, KK1_008018
Mixed, incl. Fruit ripening, and Myb/SANT-like DNA-binding domain 4: KK1_043832, KK1_041684, KK1_039817, KK1_039917, KK1_027614, KK1_027613, KK1_026990, KK1_002312, KK1_013820, KK1_014443, KK1_015496, KK1_023468, KK1_016529, KK1_016531, KK1_011969, KK1_024182, KK1_024195, KK1_009015, KK1_009458, KK1_010546, KK1_006703, KK1_008018
Mixed, incl. Fruit ripening, and RING-H2 finger protein ATL10/ATL75-79-like: KK1_043832, KK1_039817, KK1_027614, KK1_027613, KK1_026990, KK1_014443, KK1_023468, KK1_016529, KK1_024182, KK1_006703, KK1_008018
Mixed, incl. RING-H2 finger protein ATL10/ATL75-79-like, and Fruit ripening: KK1_043832, KK1_027614, KK1_014443, KK1_024182, KK1_006703
DnaJ C terminal domain, and MreB/Mbl protein: KK1_045547, KK1_029948, KK1_027473, KK1_026215, KK1_000392
Mixed, incl. Chitin-binding, and Probable zinc-ribbon domain: KK1_041684, KK1_039917, KK1_002312, KK1_013820, KK1_015496, KK1_016531, KK1_011969, KK1_024195, KK1_009015, KK1_010546
Mixed, incl. Chitin-binding, and Probable zinc-ribbon domain: KK1_002312, KK1_013820, KK1_011969, KK1_009015, KK1_010546
Mixed, incl. Myb/SANT-like DNA-binding domain, and Transcription factor IND-like: KK1_034440, KK1_034009, KK1_024725, KK1_000280, KK1_008592
Mixed, incl. Fatty acid omega-hydroxylase activity, and Metal-nicotianamine transporter YSL-like: KK1_026453, KK1_002567, KK1_015594, KK1_010114, KK1_010674
Mostly uncharacterized, incl. Pigment accumulation in tissues, and Protease binding: KK1_047863, KK1_042186, KK1_037902, MLO-5, KK1_035467, KK1_033309, KK1_030186, KK1_029267, KK1_027316, KK1_024454, KK1_024329, KK1_000089, KK1_024365, KK1_000562, KK1_000863, KK1_015217, KK1_023374, KK1_019480, KK1_011441, KK1_022159, KK1_006122
Mixed, incl. Pigment accumulation in tissues, and Protease binding: KK1_037902, KK1_035467, KK1_033309, KK1_029267, KK1_027316, KK1_024329, KK1_024365, KK1_000562, KK1_000863, KK1_015217, KK1_019480
Mixed, incl. Protease binding, and ABC transporters: KK1_035467, KK1_033309, KK1_029267, KK1_027316, KK1_000562, KK1_015217
Mixed, incl. VQ motif-containing protein 15/22, and Citrate transmembrane transporter activity: KK1_047863, KK1_042186, KK1_030186, KK1_024454, KK1_023374, KK1_022159
Auxin metabolic process, and Alpha/beta hydrolase fold-3: KK1_048160, KK1_047953, KK1_047826, KK1_046195, KK1_045346, KK1_045055, KK1_043497, KK1_041790, KK1_041791, KK1_040977, KK1_040147, KK1_040144, KK1_039593, KK1_039129, KK1_038974, KK1_038995, KK1_037690, KK1_037544, KK1_037090, KK1_036308, KK1_036309, KK1_036307, KK1_035720, KK1_034832, KK1_033830, KK1_033818, KK1_033831, KK1_030075, KK1_028270, KK1_027284, KK1_025110, KK1_000076, KK1_001511, KK1_001682, KK1_001999, KK1_004086, KK1_004243, KK1_015212, KK1_015528, KK1_022972, KK1_023578, KK1_023579, KK1_016113, KK1_011422, KK1_012414, KK1_013511, KK1_013690, KK1_022306, KK1_022305, KK1_022396, KK1_009453, KK1_010000, KK1_010893, KK1_011192, KK1_006255, KK1_007022, KK1_007747, KK1_007751
Auxin metabolic process, and Fatty acyl-CoA reductase: KK1_048160, KK1_047953, KK1_047826, KK1_045055, KK1_043497, KK1_040977, KK1_040147, KK1_040144, KK1_039129, KK1_038995, KK1_037544, KK1_037090, KK1_035720, KK1_033830, KK1_033818, KK1_028270, KK1_025110, KK1_000076, KK1_001511, KK1_001682, KK1_004086, KK1_015212, KK1_022972, KK1_023578, KK1_023579, KK1_016113, KK1_011422, KK1_012414, KK1_013511, KK1_022396, KK1_009453, KK1_010000, KK1_010893, KK1_011192, KK1_006255, KK1_007022
Tryptophan metabolism: KK1_048160, KK1_047953, KK1_045055, KK1_040147, KK1_040144, KK1_039129, KK1_038995, KK1_037090, KK1_035720, KK1_033830, KK1_028270, KK1_025110, KK1_000076, KK1_001511, KK1_016113, KK1_011422, KK1_012414, KK1_009453, KK1_010893, KK1_011192, KK1_007022
Mixed, incl. Hormone catabolic process, and Amidase activity: KK1_048160, KK1_047953, KK1_045055, KK1_040147, KK1_039129, KK1_038995, KK1_037090, KK1_028270, KK1_025110, KK1_001511, KK1_016113, KK1_007022
Amidase activity, and Hormone catabolic process: KK1_048160, KK1_039129, KK1_037090, KK1_025110, KK1_001511, KK1_007022
Mixed, incl. Chaperonin Cpn60/GroEL, and GroES chaperonin family: KK1_042364, KK1_041017, KK1_037772, KK1_029108, KK1_029010, KK1_025904, KK1_000512, KK1_000690, KK1_000715, KK1_001153, KK1_003471, KK1_003430, KK1_004006, KK1_004094, KK1_014350, KK1_014420, KK1_015395, KK1_023138, KK1_017786, KK1_018588, KK1_013332, KK1_022195, KK1_009220, KK1_009664, KK1_006250, KK1_006766, KK1_019986, KK1_050314, KK1_050288
Alliinase, C-terminal, and indole-3-pyruvate monooxygenase activity: KK1_000076, KK1_011422, KK1_012414, KK1_009453, KK1_010893
Flavin monooxygenase-like, and Caspase-like domain superfamily: KK1_043497, KK1_040977, KK1_033818, KK1_001682, KK1_004086, KK1_015212, KK1_022972, KK1_023578, KK1_023579, KK1_013511, KK1_022396, KK1_010000, KK1_006255
Caspase-like domain superfamily, and N,N-dimethylaniline monooxygenase activity: KK1_001682, KK1_015212, KK1_022972, KK1_023578, KK1_023579, KK1_010000, KK1_006255
Chaperonin Cpn60/GroEL, and GroES chaperonin family: KK1_042364, KK1_041017, KK1_037772, KK1_029010, KK1_025904, KK1_000512, KK1_000690, KK1_000715, KK1_001153, KK1_003471, KK1_003430, KK1_004094, KK1_014350, KK1_014420, KK1_015395, KK1_023138, KK1_017786, KK1_018588, KK1_022195, KK1_009220, KK1_009664, KK1_006250, KK1_050314, KK1_050288
Mixed, incl. Chaperonin Cpn60, conserved site, and GroES chaperonin family: KK1_042364, KK1_041017, KK1_029010, KK1_000512, KK1_000690, KK1_000715, KK1_003471, KK1_004094, KK1_014420, KK1_015395, KK1_023138, KK1_017786, KK1_018588, KK1_022195, KK1_009220, KK1_009664, KK1_006250, KK1_050288
Alpha/beta hydrolase fold-3, and Flavin-binding monooxygenase-like: KK1_046195, KK1_045346, KK1_041790, KK1_041791, KK1_039593, KK1_038974, KK1_037690, KK1_036308, KK1_036309, KK1_036307, KK1_034832, KK1_033831, KK1_030075, KK1_027284, KK1_001999, KK1_004243, KK1_015528, KK1_013690, KK1_007747, KK1_007751
Alpha/beta hydrolase fold-3, and Flavin-binding monooxygenase-like: KK1_046195, KK1_045346, KK1_041790, KK1_041791, KK1_037690, KK1_036308, KK1_036307, KK1_034832, KK1_030075, KK1_027284, KK1_001999, KK1_004243, KK1_015528, KK1_013690, KK1_007751
Mixed, incl. Flavin-binding monooxygenase-like, and Carboxylesterase family: KK1_041791, KK1_037690, KK1_036308, KK1_036307, KK1_034832, KK1_030075, KK1_027284, KK1_001999, KK1_004243, KK1_007751
Flavin-binding monooxygenase-like, and Lipase, GDXG, putative serine active site: KK1_037690, KK1_034832, KK1_030075, KK1_001999, KK1_004243
Mixed, incl. Chaperonin Cpn60, conserved site, and Chaperone DnaK: KK1_041017, KK1_000512, KK1_000690, KK1_000715, KK1_003471, KK1_004094, KK1_014420, KK1_015395, KK1_018588, KK1_006250, KK1_050288
Initiator Rep protein, and Flavin monooxygenase FMO: KK1_044446, KK1_044159, KK1_034046, KK1_022741, KK1_049550, KK1_049173
Chaperone DnaK, and GrpE: KK1_000690, KK1_000715, KK1_003471, KK1_014420, KK1_018588
